D-glucarate degradation in Sphingomonas parva (ex Maeng et al. 2020)

Class: Carbohydrate acid metabolism. Proteins placed by automatic annotation (unreviewed entries).

Sub-pathway: 2,5-dioxopentanoate from D-glucarate
Step 2 of 2: 5-dehydro-4-deoxyglucarate dehydratase (EC 4.2.1.41). Genes: kdgD (E2493_00165, A0A4Y8ZWM3)
  5-dehydro-4-deoxy-D-glucarate + H(+) = 2,5-dioxopentanoate + CO2 + H2O [RHEA:24608]
